Glycogen biosynthesis in Cryobacterium ruanii

Class: Glycan biosynthesis. Proteins placed by automatic annotation (unreviewed entries).

Member: glucose-1-phosphate adenylyltransferase (EC 2.7.7.27). Genes: glgC (E3T47_04520, A0A4R9ARJ5)
  alpha-D-glucose 1-phosphate + ATP + H(+) = ADP-alpha-D-glucose + diphosphate [RHEA:12120]
Member: maltokinase (EC 2.7.1.175). Genes: E3T47_10940 (A0A4R9ANL8)
  D-maltose + ATP = alpha-maltose 1-phosphate + ADP + H(+) [RHEA:31915]
Other members. Genes: glgB (E3T47_15320, A0A4R9AJ10)
